Glutathione metabolism in Oryza meyeriana var. granulata

Class: Sulfur metabolism. Proteins placed by automatic annotation (unreviewed entries).

Member: gamma-glutamyltransferase (EC 2.3.2.2); glutathione gamma-glutamate hydrolase (EC 3.4.19.13). Genes: E2562_002770 (A0A6G1BRJ1)
  an N-terminal (5-L-glutamyl)-[peptide] + an alpha-amino acid = 5-L-glutamyl amino acid + an N-terminal L-alpha-aminoacyl-[peptide] [RHEA:23904]
  glutathione + H2O = L-cysteinylglycine + L-glutamate [RHEA:28807]
  an S-substituted glutathione + H2O = an S-substituted L-cysteinylglycine + L-glutamate [RHEA:59468]
Member: gamma-glutamyltransferase (EC 2.3.2.2); glutathione gamma-glutamate hydrolase (EC 3.4.19.13). Genes: E2562_023361 (A0A6G1E2W4)
  an N-terminal (5-L-glutamyl)-[peptide] + an alpha-amino acid = 5-L-glutamyl amino acid + an N-terminal L-alpha-aminoacyl-[peptide] [RHEA:23904]
  an S-substituted glutathione + H2O = an S-substituted L-cysteinylglycine + L-glutamate [RHEA:59468]
  glutathione + H2O = L-cysteinylglycine + L-glutamate [RHEA:28807]
